Organism: Cytophaga hutchinsonii ATCC 33406, genome GCF_000014145.1 (Bacteroidota); 9 of 10 orthologous groups of one pathway present.

- PyrB, Asparta (COG0540; Hte carbamoyltransferase, catalytic subunit): CHU_RS00425 (WP_011583494.1, 307 aa)
- AllB, Dihydroorotase (COG0044; EC 3.5.2.3): CHU_RS04905 (WP_011584399.1, 443 aa), CHU_RS08760 (WP_011585177.1, 421 aa)
- PyrD, Dihydroorotate dehydrogenase (COG0167; EC 1.3.5.2): CHU_RS13145 (WP_041932753.1, 346 aa)
- PyrE, Orotate phosphoribosyltransferase (COG0461; EC 2.4.2.10): CHU_RS12995 (WP_011586031.1, 209 aa)
- PyrF, Orotidine-5'-phosphate decarboxylase (COG0284; EC 4.1.1.23): CHU_RS13130 (WP_011586059.1, 274 aa)
- Adk, Adenylate kinase (COG0563; EC 2.7.4.3): CHU_RS00350 (WP_041932097.1, 190 aa)
- PyrH, Uridylate kinase (COG0528; EC 2.7.4.22): CHU_RS02860 (WP_011583980.1, 235 aa)
- Ndk, Nucleoside diphosphate kinase (COG0105; EC 2.7.4.6): CHU_RS17710 (WP_011586986.1, 139 aa)
- PyrG, CTP synthase (UTP-ammonia lyase) (COG0504; EC 6.3.4.2): CHU_RS12345 (WP_011585904.1, 539 aa)
Not found in this genome: PyrC (COG0418)

Pathway or system: Pyrimidine biosynthesis.
